MapMan bin: Enzyme classification > EC_5 isomerases > EC_5.4 intramolecular transferase
Species: Physcomitrium patens
Database: MapMan bin assignment (PLAZA 5.0)
Identifier: 50.5.4
Parent bin: Enzyme classification > EC_5 isomerases

Genes assigned to this bin (6):
- LOC112277448 (2,3-bisphosphoglycerate-independent phosphoglycerate mutase)
- LOC112279180 (uncharacterized LOC112279180)
- LOC112279711 (2,3-bisphosphoglycerate-independent phosphoglycerate mutase)
- LOC112287967 (2,3-bisphosphoglycerate-independent phosphoglycerate mutase)
- LOC112294175 (2,3-bisphosphoglycerate-independent phosphoglycerate mutase 1)
- Pp3c17_2761
